Organism: Salvia bowleyana
Source: MapMan bin assignment (PLAZA 5.0)

Genes assigned to this bin (2):
- SalBow2G1192
- SalBow8G2690

MapMan bin: Cytoskeleton organisation > actin and tubulin folding > CCT chaperonin folding complex > subunit epsilon (CCT5)
Identifier: 20.3.1.5
Parent bin: Cytoskeleton organisation > actin and tubulin folding > CCT chaperonin folding complex
